Pathway: Non-small cell lung cancer - Myotis yumanensis (Yuma myotis)
KEGG pathway myum05223
Organism: Myotis yumanensis (Yuma myotis) (Eukaryotes > Animals > Mammals > Chiroptera)
Derived from the reference map by orthology, which does not show that the pathway is active here.
Class: Human Diseases > Cancer: specific types

## Interactions and regulation (reference wiring, genes placed by orthology)
- Key: -> activation, -| inhibition, => induced expression, =| repressed expression, --- binding, -+- dissociation, ..> indirect effect, -/- lost interaction, ... state change.
- Retinoate/9-cis-Retinoic acid -/- the complex of RARB + RXRA/RXRB/RXRG
- the complex of RASSF1 + RASSF5 -/- STK4
- 139021300 [CDKN2A] -/- the complex of CDK4/CDK6 + CCND1
- the complex of CDK4/CDK6 + CCND1 phosphorylates RB1
- KRAS -> RASSF1; PIK3CD group (PIK3CD, PIK3CA, PIK3CB, PIK3R3, PIK3R1, PIK3R2); BRAF/RAF1
- RASSF1 --- RASSF5
- RASSF1 -/- CCND1
- PIK3CD group -> Phosphatidylinositol-3,4,5-trisphosphate
- Phosphatidylinositol-3,4,5-trisphosphate -> AKT2/AKT3/AKT1; PDPK1
- PDPK1 -> AKT2/AKT3/AKT1 (phosphorylation)
- AKT2/AKT3/AKT1 -| BAD; CASP9; FOXO3 (phosphorylation)
- BRAF/RAF1 -> MAP2K1/MAP2K2 (phosphorylation)
- MAP2K1/MAP2K2 -> MAPK1/MAPK3 (phosphorylation)
- MAPK1/MAPK3 => CCND1
- E2F1/E2F2/E2F3 -+- RB1
- EGF -> EGFR; ERBB2
- ERBB2 -> GRB2; PIK3CD/PIK3CA/PIK3CB
- ERBB2 -> PLCG1/PLCG2 (phosphorylation)
- GRB2 -> SOS2/SOS1
- SOS2/SOS1 -> HRAS/KRAS/NRAS
- HRAS/KRAS/NRAS -> BRAF/RAF1
- PLCG1/PLCG2 -> Calcium cation; Diacylglycerol
- Diacylglycerol -> PRKCA/PRKCB/PRKCG
- PRKCA/PRKCB/PRKCG -> BRAF/RAF1
- Calcium cation -> PRKCA/PRKCB/PRKCG
- PIK3CD/PIK3CA/PIK3CB -> Phosphatidylinositol-3,4,5-trisphosphate
- EGFR -> GRB2; PIK3CD/PIK3CA/PIK3CB
- EGFR -> PLCG1/PLCG2 (phosphorylation)
- TGFA -> EGFR; ERBB2
- HGF -> MET
- MET -> GRB2; PIK3CD/PIK3CA/PIK3CB
- TP53 -/- CDKN1A; GADD45G/GADD45A/GADD45B; BAX; BAK1; DDB2; POLK
- ALK -> PIK3CD/PIK3CA/PIK3CB; JAK3
- ALK -> HRAS/KRAS/NRAS (indirect effect)
- JAK3 -> STAT3/STAT5B/138994471 [STAT5A] (phosphorylation)
- KIF5A group (KIF5A, KIF5C, KIF5B, RET) is linked to HRAS/KRAS/NRAS (relation type not given)

## Genes
- PIK3CD (139002846): (RefSeq) phosphatidylinositol 4,5-bisphosphate 3-kinase catalytic subunit delta isoform isoform X1 [K00922; EC 2.7.1.153]
- PIK3CA (139004081): (RefSeq) phosphatidylinositol 4,5-bisphosphate 3-kinase catalytic subunit alpha isoform [K00922; EC 2.7.1.153]
- PIK3CB (139022390): (RefSeq) phosphatidylinositol 4,5-bisphosphate 3-kinase catalytic subunit beta isoform isoform X1 [K00922; EC 2.7.1.153]
- PLCG1 (139014149): (RefSeq) 1-phosphatidylinositol 4,5-bisphosphate phosphodiesterase gamma-1 isoform X1 [K01116; EC 3.1.4.11]
- FHIT (138992727): bis(5'-adenosyl)-triphosphatase [K01522; EC 3.6.1.29]
- 139005997: bis(5'-adenosyl)-triphosphatase [K01522; EC 3.6.1.29]
- CDK4 (139006971): cyclin-dependent kinase 4 [K02089; EC 2.7.11.22]
- CDK6 (139016347): cyclin-dependent kinase 6 [K02091; EC 2.7.11.22]
- BAD (139018700): Bcl-2-antagonist of cell death [K02158]
- BAX (138999802): apoptosis regulator BAX [K02159]
- PIK3R3 (139003233): (RefSeq) phosphatidylinositol 3-kinase regulatory subunit gamma [K02649]
- PIK3R1 (139008634): (RefSeq) phosphatidylinositol 3-kinase regulatory subunit alpha isoform X1 [K02649]
- PIK3R2 (139011132): (RefSeq) phosphatidylinositol 3-kinase regulatory subunit beta [K02649]
- PRKCA (138993756): (RefSeq) protein kinase C alpha type isoform X1 [K02677; EC 2.7.11.13]
- HRAS (139018599): (RefSeq) GTPase HRas isoform X1 [K02833]
- SOS2 (139013792): son of sevenless [K03099]
- SOS1 (139019838): son of sevenless [K03099]
- POLK (139008682): DNA polymerase kappa [K03511; EC 2.7.7.7]
- EGF (138992192): epidermal growth factor [K04357]
- EGFR (139016584): epidermal growth factor receptor [K04361; EC 2.7.10.1]
- GRB2 (138994590): (RefSeq) growth factor receptor-bound protein 2 isoform X1 [K04364]
- BRAF (139016258): B-Raf proto-oncogene serine/threonine-protein kinase [K04365; EC 2.7.11.1]
- RAF1 (139022440): RAF proto-oncogene serine/threonine-protein kinase [K04366; EC 2.7.11.1]
- MAP2K1 (139013923): mitogen-activated protein kinase kinase 1 [K04368; EC 2.7.12.2]
- MAP2K2 (139010841): mitogen-activated protein kinase kinase 2 [K04369; EC 2.7.12.2]
- MAPK1 (138997965): mitogen-activated protein kinase 1/3 [K04371; EC 2.7.11.24]
- MAPK3 (139009286): mitogen-activated protein kinase 1/3 [K04371; EC 2.7.11.24]
- CASP9 (139002900): caspase 9 [K04399; EC 3.4.22.62]
- GADD45G (138998795): growth arrest and DNA-damage-inducible protein [K04402]
- GADD45A (139003456): growth arrest and DNA-damage-inducible protein [K04402]
- GADD45B (139009762): growth arrest and DNA-damage-inducible protein [K04402]
- STK4 (139014117): serine/threonine kinase 4 [K04411]
- TP53 (138994016): tumor protein p53 [K04451]
- AKT2 (138997067): RAC serine/threonine-protein kinase [K04456; EC 2.7.11.1]
- AKT3 (138999269): RAC serine/threonine-protein kinase [K04456; EC 2.7.11.1]
- AKT1 (139008629): RAC serine/threonine-protein kinase [K04456; EC 2.7.11.1]
- CCND1 (139018840): G1/S-specific cyclin-D1 [K04503]
- STAT3 (138994394): signal transducer and activator of transcription 3 [K04692]
- ERBB2 (138994326): receptor tyrosine-protein kinase erbB-2 [K05083; EC 2.7.10.1]
- MET (139016126): proto-oncogene tyrosine-protein kinase Met [K05099; EC 2.7.10.1]
- ALK (139019793): anaplastic lymphoma kinase [K05119; EC 2.7.10.1]
- RET (139022077): proto-oncogene tyrosine-protein kinase Ret [K05126; EC 2.7.10.1]
- HGF (139016932): (RefSeq) hepatocyte growth factor isoform X1 [K05460]
- PLCG2 (138997369): (RefSeq) 1-phosphatidylinositol 4,5-bisphosphate phosphodiesterase gamma-2 [K05859; EC 3.1.4.11]
- PDPK1 (139009153): (RefSeq) 3-phosphoinositide-dependent protein kinase 1 isoform X1 [K06276; EC 2.7.11.1]
- RB1 (139006626): retinoblastoma-associated protein [K06618]
- E2F3 (139003592): transcription factor E2F3 [K06620]
- 139021300: cyclin-dependent kinase inhibitor 2A [K06621]
- CDKN1A (139012562): cyclin-dependent kinase inhibitor 1A [K06625]
- KRAS (139007267): (RefSeq) GTPase KRas isoform X1 [K07827]
- NRAS (138995405): (RefSeq) GTPase NRas [K07828]
- RASSF5 (138995641): Ras association domain-containing protein 5 [K08015]
- RXRA (139020639): retinoid X receptor alpha [K08524]
- RXRB (139012631): retinoid X receptor beta [K08525]
- RXRG (138995417): retinoid X receptor gamma [K08526]
- RARB (139022311): retinoic acid receptor beta [K08528]
- TGFA (139019449): transforming growth factor, alpha [K08774]
- E2F2 (139002986): transcription factor E2F2 [K09389]
- FOXO3 (139012279): forkhead box protein O3 [K09408]
- RASSF1 (138992486): Ras association domain-containing protein 1 [K09850]
- DDB2 (139018926): DNA damage-binding protein 2 [K10140]
- KIF5A (139006983): (RefSeq) kinesin heavy chain [K10396; EC 5.6.1.3]
- KIF5C (139015329): (RefSeq) kinesin heavy chain [K10396; EC 5.6.1.3]
- KIF5B (139019827): (RefSeq) kinesin-1 heavy chain [K10396; EC 5.6.1.3]
- JAK3 (139011126): Janus kinase 3 [K11218; EC 2.7.10.2]
- 138994471: signal transducer and activator of transcription 5A [K11223]
- STAT5B (138994472): signal transducer and activator of transcription 5B [K11224]
- BAK1 (139013263): Bcl-2 homologous antagonist/killer [K14021]
- E2F1 (139013817): transcription factor E2F1 [K17454]
- PRKCB (139009377): classical protein kinase C beta type [K19662; EC 2.7.11.13]
- PRKCG (138999683): classical protein kinase C gamma type [K19663; EC 2.7.11.13]
